Gut microbiome atlas model msp_1077: Sulfur metabolism
Organism: unclassified Lachnospiraceae (metagenomic species pangenome msp_1077)
3 reactions.
The model file names no subsystems; reactions are grouped by the subsystem or pathway that their identifiers have in BiGG, VMH, KEGG or MetaCyc, so a group may be only a fragment of its pathway.

1. 3'-Phospho-5'-adenylyl sulfate 3'(2')-phosphohydrolase, EC 3.1.3.7
   H2O + 3-phosphoadenylylsulfate → Phosphate + H+ + APS  (cytosol)

2. Sulfur:oxygen oxidoreductase, EC 1.13.11.18
   H2O + O2 + S → H+ + Sulfite  (cytosol)

3. L-Homocysteine hydrogen-sulfide-lyase (deaminating), EC 4.4.1.2
   H2O + Homocysteine → NH3 + 2-Oxobutyrate + H2S  (cytosol)